TRIF (TICAM1)-mediated TLR4 signaling

Organism: Danio rerio
Source: Reactome R-DRE-937061; GO: TRIF-dependent toll-like receptor signaling pathway (GO:0035666)

Inferred computationally, by protein orthology, from the curated human pathway; names of forms and residue numbers follow that pathway's proteins.

References, PMID: 14530355, 14739303, 14517278, 12855817, 28427457, 15814722

Part of: MyD88-independent TLR4 cascade
Contains the pathways:
- TRAF6-mediated induction of TAK1 complex within TLR4 complex
- MAP kinase activation
- Activation of IRF3, IRF7 mediated by TBK1, IKKε (IKBKE)
- TAK1-dependent IKK and NF-kappa-B activation

Members (sub-pathways included) (69): A0A0N4SUD2, A0A0R4IJE4, A0A0R4IN79, A0A8N7T7L4, E7EYZ1, E7F4Y9, F1QBC9, F1QDJ2, F1QIZ9, atf1, casp10, chuk, creb1b, cul1a, dusp3a, dusp4, dusp6, dusp7, fosab, ikbip, ikbkb, ikbkg, irak1, irf7, jun, map2k4a, map2k6, map2k7, map3k7, mapk1, mapk11, mapk14a, mapk14b, mapk3, mapk7, mapk8b, mapk9, mapkapk2a, mapkapk3, n4bp1, nlrx1, nod2, optn, pafah1b1a, ppp2caa, ppp2cb, ppp2r1ba, ppp2r1bb, ppp2r5d, ripk2, rps27a, rps6ka2, rps6ka3a, rps6ka5, skp1, tab2, tab3, tank, tbk1, ticam1, tlr4bb, traf3, traf6, uba52, ubc, ube2na, ube2nb, ube2v1, vrk3